# Carbohydrate metabolism > mannose metabolism

Organism: Quercus lobata
Source: MapMan bin assignment (PLAZA 5.0)

Carbohydrate metabolism > mannose metabolism > phosphomannose isomerase (PMI) (2):
LOC115975790, QL10p039915

Carbohydrate metabolism > mannose metabolism > phosphomannomutase (2):
- LOC115981533 (phosphoglucomutase, putative / glucose phosphomutase)
- QL08p055739

Carbohydrate metabolism > mannose metabolism > aldose 6-phosphate reductase (2):
- LOC115968599 (NADP-dependent D-sorbitol-6-phosphate dehydrogenase-like)
- QL11p046545

Carbohydrate metabolism > mannose metabolism > phosphosugar phosphatase (2):
LOC115969918, LOC115987909

Identifier: 3.6
Parent bin: Carbohydrate metabolism
Child terms with annotated genes: Carbohydrate metabolism > mannose metabolism > phosphomannose isomerase (PMI) (2); Carbohydrate metabolism > mannose metabolism > phosphomannomutase (2); Carbohydrate metabolism > mannose metabolism > aldose 6-phosphate reductase (2); Carbohydrate metabolism > mannose metabolism > phosphosugar phosphatase (2)
